One subsystem of phaeogem Fistulifera solaris, a genome-scale metabolic model of Fistulifera solaris: 8 reactions and 23 genes.

reaction | equation | compartment | EC | gene rule | PMID
aspartate-semialdehyde dehydrogenase | L-aspartate 4-semialdehyde + phosphate + NADP+ <-> L-aspartyl-4-phosphate + NADPH + H+ | cytosol | - | FisN_14Lu089 | -
bifunctional aspartokinase / homoserine dehydrogenase 1 | L-aspartate + ATP -> L-aspartyl-4-phosphate + ADP | cytosol | - | (FisN_15Lh161 and FisN_15Hh161) or (FisN_17Lh303 and FisN_17Hh303) or (FisN_33Hh028 and FisN_33Lh028) | -
4-hydroxy-tetrahydrodipicolinate synthase | pyruvate + L-aspartate 4-semialdehyde -> (2S,4S)-4-hydroxy-2,3,4,5-tetrahydrodipicolinate + H2O + H+ | cytosol | - | FisN_9Hh403 and FisN_9Lh403 | -
4-hydroxy-tetrahydrodipicolinate reductase | (2S,4S)-4-hydroxy-2,3,4,5-tetrahydrodipicolinate + NAD(P)H + H+ -> (S)-2,3,4,5-tetrahydrodipicolinate + NAD(P)+ + H2O | cytosol | - | FisN_1Hh691 and FisN_1Lh691 | -
N-Succinyl-L-2,6-diaminoheptanedioate:2-ocoglytarate | L-glutamate + N-succinyl-2-amino-6-ketopimelate -> 2-oxoglutarate + N-succinyl-L,L-2,6-diaminopimelate | cytosol | - | (FisN_5Hu271 and FisN_UnNu107 and FisN_13Lh057 and FisN_13Hh057) or (FisN_19Lh321 and FisN_19Hh321) | -
N-Succinyl-LL-2,6-diaminoheptanedioate amidohydrolase | H2O + N-succinyl-L,L-2,6-diaminopimelate -> L,L-diaminopimelate + succinate | cytosol | - | FisN_17Lh163 and FisN_17Hh163 | -
diaminopimelate epimerase | L,L-diaminopimelate <-> meso-diaminopimelate | cytosol | - | FisN_8Hh287 and FisN_8Lh287 | -
diaminopimelate decarboxylase | meso-diaminopimelate + H+ -> L-lysine + CO2 | cytosol | - | FisN_6Lh099 and FisN_6Hh099 | -

Subsystem: L-lysine biosynthesis I